# Peptidoglycan biosynthesis - Acholeplasma brassicae
KEGG pathway abra00550
Organism: Acholeplasma brassicae (Prokaryotes > Bacteria > Mycoplasmatota > Acholeplasma)
Projected from a reference pathway through KEGG orthologs, so not all of it need apply to this organism.
Class: Metabolism > Glycan biosynthesis and metabolism

Reactions:
* trans,trans-Farnesyl diphosphate => di-trans,poly-cis-Undecaprenyl diphosphate. trans,trans-Farnesyl diphosphate + 8 Isopentenyl diphosphate <=> di-trans,poly-cis-Undecaprenyl diphosphate + 8 Diphosphate (R06447, EC 2.5.1.31). Catalysed by undecaprenyl diphosphate synthase: uppS (BN85313230).
* di-trans,poly-cis-Undecaprenyl diphosphate => di-trans,poly-cis-Undecaprenyl phosphate. di-trans,poly-cis-Undecaprenyl diphosphate + H2O <=> di-trans,poly-cis-Undecaprenyl phosphate + Orthophosphate (R05627, EC 3.6.1.27). Catalysed by undecaprenyl-diphosphatase: uppP (BN85308310).
